Pathway: Virion - Ebolavirus, Lyssavirus and Morbillivirus - Esox lucius (northern pike)
KEGG pathway els03265
Organism: Esox lucius (northern pike) (Eukaryotes > Animals > Fishes > other Teleostei)
Derived from the reference map by orthology, which does not show that the pathway is active here.
Class: Genetic Information Processing > Information processing in viruses

Genes
* ngfrb (105006338): tumor necrosis factor receptor superfamily member 16 [K02583]
* ngfra (105012986): tumor necrosis factor receptor superfamily member 16 isoform X1 [K02583]
* nradd (105018750): tumor necrosis factor receptor superfamily member 16 [K02583]
* 114828773: membrane cofactor protein-like isoform X1 [K04007]
* chrna1 (105016216): acetylcholine receptor subunit alpha [K04803]
* 105020069: acetylcholine receptor subunit alpha isoform X1 [K04803]
* ncam3 (105019140): neural cell adhesion molecule 1 isoform X1 [K06491]
* ncam2 (105019665): neural cell adhesion molecule 2 isoform X4 [K06491]
* ncam1b (105023203): neural cell adhesion molecule 1 isoform X1 [K06491]
* ncam1a (105023957): neural cell adhesion molecule 1 isoform X1 [K06491]
* 105029019: C-type lectin domain family 4 member M-like isoform X2 [K06563]
* npc1 (105019990): NPC intracellular cholesterol transporter 1 [K12385]
* 105006757: low affinity immunoglobulin gamma Fc region receptor II-c-like isoform X1 [K12560]
* 114830263: carcinoembryonic antigen-related cell adhesion molecule 5-like [K12560]
